# AT5G05790 targets

Organism: Arabidopsis thaliana
Source: PlantRegMap
Method: promoter scan with the factor's binding motif, no further support

Genes with the motif in their promoter (551):
SNX2a, AT1G74220, CYP97B3, AT1G66420, AT3G62240, EMB1006, ASD1, AT5G20370, AT1G53120, AT1G31430, SHOC1, AT5G63080, AT5G11000, AT5G37940, AT5G63190, AT3G07920, AT1G78170, AT3G13662, TBL12, G6PD1, ACD11, AT5G28800, AT4G14272, XPL1, AT1G67480,
AT4G15020, AT3G59840, SESA1, BAK1, PAP3, CASP3, AT3G18170, BAT1, AT5G33330, AT1G14686, SNL4, FBA6, AT4G21920, NFD4, AT5G43520, AT5G54410, DCL4, WRKY75, AGL50, NET2C, AT5G29624, CRK, KT2/3, ckl3, IBR10,
AT3G50685, AT1G04770, AT2G37510, AT4G26230, AT5G50340, AT4G27885, AT2G03280, AT1G48980, AT2G15710, AT1G43145, AT3G57440, AT3G13010, AT3G29639, ASP3, TLP9, HIR1, AT3G55573, AT5G22791, AGL95, RALFL12, IM, AT2G30700, AT1G33750, AT2G09388, AT1G67700,
cPT4, AT4G12980, EXO70H7, AT2G39360, AT2G06541, AT5G40100, AT3G50123, AT4G08555, SDC, AT4G05475, STOP1, AT5G51680, NDR1, AT3G17160, AT1G61575, ARA12, AT3G11100, CDG1, AT3G25720, FHY1, MEE53, BPC1, ZIFL1, EMB2769, AT1G27260,
MIR157c, AT5G38600, AT1G12870, AT1G68862, AT1G16310, AT1G71950, AT3G06530, MSRB5, AT2G47480, FBR12, AT1G50690, AT1G44542, AT4G16930, AT2G44760, AT3G25700, AT4G12100, AT1G70680, TRFL5, PIRL9, AT5G08670, FLA14, AT1G23960, AT1G57580, SNG1, CSD2,
AT5G27010, OVA2, AT3G13700, AT1G02370, MORF9, AT1G43171, EMB2654, AT2G15640, ECIP1, VDAC1, PDE318, ADC1, AT1G41920, AT3G50120, ACA8, scpl23, GTE7, PBP1, TSO1, CHX17, SPL12, AT5G64500, AT5G14050, DUF2, AT4G01380,
MEE48, AT3G48080, AT3G63510, AT5G16650, MIR402, AT4G10740, AT5G64460, GT-1, AT4G26190, AT5G08780, RTFL12, AT1G73920, sks9, ENODL7, AT5G25240, AT1G76050, AT5G16880, AT5G37430, AT5G40155, AT4G38350, AT5G24830, AT2G10602, AT2G46375, PAP13, ACI1,
AT3G50895, NIT2, AT1G78750, AT1G71520, ARL2, AT3G56390, AT1G54440, AT2G04340, AT5G49320, AT1G13650, CPD, AT2G23390, LCR44, AT3G53810, AT4G22810, AT3G25719, AT2G37900, AT4G29750, AT1G63390, AAE2, AT3G50550, STIPL1, TRM24, AT5G03350, MLP329,
AT5G08770, BAS, IMPL2, IRT2, AT4G32360, AT2G38870, AT1G74370, AT1G77880, AT5G63740, AT3G12870, AT5G39865, MIR861, AT1G04445, AT1G52070, AT3G17140, AT2G17000, DLAH, AT1G62590, RPL12-C, AT2G44360, AT5G03980, AT1G13448, AT3G01329, UBP1A, P1R3,
AT1G11520, AT5G41071, BAM1, AT3G44718, AT3G17998, AT3G02420, AT1G22250, AT2G09838, AT4G21930, AT3G62245, AT5G49040, EXPA11, AT1G31710, AT4G34150, BZIP27, AT1G17990, RPS17, EDA12, AT4G39672, AT3G48140, PR5K, AT1G12790, MIR418, WRKY7, AT3G59110,
AT3G27600, AT2G22905, AT3G61105, PMS1, CAM1, AT1G14640, XXT5, RRS1, TTA2, AT4G08160, AT5G04030, LOX6, PLE, AT5G24570, AT5G22200, NRPB2, SCRL9, VAMP712, AT5G40847, AT3G24830, AT2G36320, AT4G26225, AT1G58037, AT3G58035, AT3G30730,
AT5G19060, CUL3B, PKT3, AT2G21640, AT1G26550, SCY2, AT4G13360, AT5G23610, NPQ6, AT4G09430, AT5G57330, AT5G66600, AT3G07930, AT5G35688, AT1G56710, MGH3, AT1G17610, EMB3103, HIPL2, SAC8, AT4G13710, AT5G18710, NFS1, AT1G12775, LON3,
AT1G26580, AT4G37290, PS2, CPL4, AT1G67270, ATXRCC1, CCC1, AT1G80440, TLP-3, AT4G36470, AT3G04485, PAB1, AT2G23200, AT3G44440, PERK12, AT1G16260, AT3G61360, AT5G08690, AT3G51180, AT4G33120, 3xHMG-box1, ABCB24, AGO10, AT1G69680, YSL5,
AT3G22770, AT1G04470, AT3G19595, MLP28, AT3G51110, AT3G24460, AT4G33670, TOM40, AT1G52325, AT4G15690, AT1G26771, MOD1, AT1G78280, AT5G64401, AT1G17970, AT5G63085, AT1G71530, AT1G44830, WNK8, FOLB2, FWA, AT4G01330, AT4G23340, AT2G22900, CLC2,
AT5G11080, AT1G49800, AT3G13660, AT1G70900, AT4G03470, HAP6, AT2G28790, AT1G60830, BXL2, UBP18, VIP1, AT1G75050, AT5G61997, AT4G37685, AT4G08790, PSF1, AT3G61370, AT3G12650, AT5G57655, AT3G07500, PDE334, AT4G12270, AT4G17940, AT5G40660, AT2G22220,
AT5G55135, AT4G00238, AT1G10717, AT4G21620, MYB22, AT2G36500, CNGC14, AT5G05090, AT3G44755, AT2G40120, AT4G08940, AT5G61400, AT1G29120, AT5G41992, AT5G03495, INDH, AT3G18260, STR18, AT5G42620, AT2G41473, AT2G45020, LTI65, AT5G08391, PUP6, AT3G43170,
AT1G52100, AT2G03550, WLIM2b, TED4, AT4G34215, AT4G10910, XTH4, CAD5, SNAP29, AT1G44130, HSP21, TRB3, AT2G19870, AT5G12950, AHG11, SYP124, AT3G43402, LCR24, AT1G63400, AT3G25080, RPS4, AT4G15670, PP2-A1, AT1G54260, SFR2,
AT5G43030, AT1G28070, UBQ5, TFIIS, AT3G63360, AT1G29810, AT5G38790, AT3G23180, AT1G66220, DCI1, ATG8E, LBD9, AT4G14100, AT3G28695, AT4G00940, SCPL7, AT1G22120, AT1G15530, AE7, AT4G29548, AT1G03230, BGLU17, AT1G73710, AT4G33870, AT3G61280,
AT1G33290, AT5G16960, NUDX13, GR-RBP5, AT4G27530, AT2G43720, AT4G27130, AT5G48630, AT1G24256, AT4G33110, AT5G19340, GA2OX4, SYP112, AtCDC48C, AT3G13780, GA3, LSMT-L, AT2G16586, AT1G62600, MIR166f, AT3G18250, PERK14, SDH6, OEP7, AT3G50210,
APK4, PRA1.F4, FAB1D, MYB100, UBL5, UGE1, AT3G08620, AT4G21215, NIC3, MAF1, AT4G16580, AT5G20940, AT5G52190, AT5G51360, UBC5, AT3G02430, ICK5, VIN3, AT3G58320, TAF13, AT1G07485, RR16, AT3G42850, AT4G39420, AT1G52330,
AT2G36920, AT1G63610, AT1G77200, NOF1, AT2G35820, AT3G58060, AT3G51360, UBC28, AT5G19257, AT3G49450, GSTU26, RPL12-B, AT5G01140, AT3G60790, AT5G16120, MAP2B, MPK19, OTP86, AT5G25330, AGL91, LIN2, AT1G69550, AT5G18700, AT5G27020, PANK2,
AT1G17600, AT5G28520, AT1G15415, AT1G50659, AT5G34930, AT5G08680, AAE7, cpHsc70-2, SHA1, AT5G39980, AT1G65907, PERK15, AT5G56410, PFK2, AT5G35100, AT5G44820, RFNR2, AT1G67850, AT4G24420, AT5G33280, AT3G04170, AT1G47495, AT4G32120, AT5G43210, PRS,
AGL31

Family: MYB
Product: Duplicated homeodomain-like superfamily protein
